Tricarboxylic acid cycle in Rhizorhabdus histidinilytica

Class: Carbohydrate metabolism. Proteins placed by automatic annotation (unreviewed entries).

Sub-pathway: isocitrate from oxaloacetate
Step 1 of 2: citrate synthase (unknown stereospecificity) (EC 2.3.3.16); citrate (Si)-synthase (EC 2.3.3.1). Genes: SAMN06295920_10529 (A0A1T5DA53)
  oxaloacetate + acetyl-CoA + H2O = citrate + CoA + H(+) [RHEA:16845]
Step 2 of 2: aconitate hydratase (EC 4.2.1.3); 2-methylisocitrate dehydratase (EC 4.2.1.99). Genes: SAMN06295920_105242 (A0A1T5DJY7)
  citrate = D-threo-isocitrate [RHEA:10336]
  (2S,3R)-3-hydroxybutane-1,2,3-tricarboxylate = 2-methyl-cis-aconitate + H2O [RHEA:17941]

Sub-pathway: succinate from succinyl-CoA (ligase route)
Step 1 of 1: succinate--CoA ligase (ADP-forming) (EC 6.2.1.5); succinate--CoA ligase (GDP-forming) (EC 6.2.1.4). Genes: sucD (SAMN06295920_103454, A0A1T5C0C8)
  succinate + ATP + CoA = succinyl-CoA + ADP + phosphate [RHEA:17661]
  GTP + succinate + CoA = succinyl-CoA + GDP + phosphate [RHEA:22120]
Step 1 of 1: succinate--CoA ligase (ADP-forming) (EC 6.2.1.5); succinate--CoA ligase (GDP-forming) (EC 6.2.1.4); malate--CoA ligase (EC 6.2.1.9). Genes: sucC (SAMN06295920_10547, A0A1T5DA86)
  succinate + ATP + CoA = succinyl-CoA + ADP + phosphate [RHEA:17661]
  GTP + succinate + CoA = succinyl-CoA + GDP + phosphate [RHEA:22120]
  (S)-malate + ATP + CoA = (S)-malyl-CoA + ADP + phosphate [RHEA:26193]

Sub-pathway: fumarate from succinate (eukaryal route)
Step 1 of 1: succinate dehydrogenase (EC 1.3.5.1). Genes: SAMN06295920_103459 (A0A1T5C0H9), SAMN06295920_103465 (A0A1T5C0M3)
  a quinone + succinate = fumarate + a quinol [RHEA:40523]

Sub-pathway: (S)-malate from fumarate
Step 1 of 1: fumarate hydratase (EC 4.2.1.2). Genes: fumC (SAMN06295920_105226, A0A1T5DJA6)
  (S)-malate = fumarate + H2O [RHEA:12460]

Not placed at a step:
Other members. Genes: SAMN06295920_103466 (A0A1T5C0Q0)
